Coenzyme metabolism > iron-sulfur cluster assembly machinery > plastidial SUF system > assembly phase > glutaredoxin maturation factor (GRXS14)
Oryza sativa Japonica Group, MapMan bin assignment (MapMan store resource 541)

Identifier: 7.11.1.1.3
Parent bin: Coenzyme metabolism > iron-sulfur cluster assembly machinery > plastidial SUF system > assembly phase

Genes assigned to this bin (1):
- LOC4334801 (monothiol glutaredoxin-S7, chloroplastic-like)
